Organism: Photobacterium carnosum. Proteins placed by automatic annotation (unreviewed entries).

Sub-pathway: L-homoserine from L-aspartate
Step 1 of 3: aspartate kinase (EC 2.7.2.4). Genes: CIK00_17650 (A0A2N4UNC1), CIK00_08505 (A0A2N4UT38)
  L-aspartate + ATP = 4-phospho-L-aspartate + ADP [RHEA:23776]
Step 1 of 3: aspartate kinase (EC 2.7.2.4); homoserine dehydrogenase (EC 1.1.1.3). Genes: CIK00_07550 (A0A2N4UU45)
  L-aspartate + ATP = 4-phospho-L-aspartate + ADP [RHEA:23776]
  L-homoserine + NAD(+) = L-aspartate 4-semialdehyde + NADH + H(+) [RHEA:15757]
  L-homoserine + NADP(+) = L-aspartate 4-semialdehyde + NADPH + H(+) [RHEA:15761]
Step 2 of 3: aspartate-semialdehyde dehydrogenase (EC 1.2.1.11). Genes: asd (CIK00_13395, A0A2N4UR09), asd (CIK00_09515, A0A2N4UT34)
  L-aspartate 4-semialdehyde + phosphate + NADP(+) = 4-phospho-L-aspartate + NADPH + H(+) [RHEA:24284]

Sub-pathway: L-methionine from L-homocysteine (MetE route)
Step 1 of 1: 5-methyltetrahydropteroyltriglutamate--homocysteine S-methyltransferase (EC 2.1.1.14). Genes: metE (CIK00_16745, A0A2N4UNY6)
  5-methyltetrahydropteroyltri-L-glutamate + L-homocysteine = tetrahydropteroyltri-L-glutamate + L-methionine [RHEA:21196]

Sub-pathway: L-methionine from L-homocysteine (MetH route)
Step 1 of 1: methionine synthase (EC 2.1.1.13). Genes: CIK00_08500 (A0A2N4UT32)
  (6S)-5-methyl-5,6,7,8-tetrahydrofolate + L-homocysteine = (6S)-5,6,7,8-tetrahydrofolate + L-methionine [RHEA:11172]

Sub-pathway: O-succinyl-L-homoserine from L-homoserine
Step 1 of 1: homoserine O-succinyltransferase (EC 2.3.1.46). Genes: metAS (CIK00_08490, A0A2N4UT45)
  L-homoserine + succinyl-CoA = O-succinyl-L-homoserine + CoA [RHEA:22008]

Pathway: L-methionine biosynthesis via de novo pathway (amino-acid biosynthesis) in Photobacterium carnosum.
